# Protein translocation > chloroplast > thylakoid membrane Tat translocation system > component Tha4

Organism: Zea mays
Source: MapMan bin assignment (PLAZA 5.0)

Genes assigned to this bin (2):
- LOC541789 (uncharacterized LOC541789)
- LOC541788 (thylakoid assembly 4)

Identifier: 23.1.6.2
Parent bin: Protein translocation > chloroplast > thylakoid membrane Tat translocation system
